Organism: Trochodendron aralioides
Source: MapMan bin assignment (PLAZA 5.0)

Genes assigned to this bin (1):
- TAR586G0001

MapMan bin: Vesicle trafficking > post-Golgi trafficking > coat protein recruiting > ARF-GTPase activation > class IV ARF-GAP protein
Identifier: 22.3.2.3.4
Parent bin: Vesicle trafficking > post-Golgi trafficking > coat protein recruiting > ARF-GTPase activation
